# Carbon fixation pathways in prokaryotes - Geitlerinema sp. PCC 7407
KEGG pathway gei00720
Organism: Geitlerinema sp. PCC 7407 (Prokaryotes > Bacteria > Cyanobacteriota > Geitlerinema)
The steps and any description are KEGG's general ones. This genome's genes are matched to them by orthology.
Only part of this genome's gene assignments is listed here.
Class: Metabolism > Energy metabolism

Reductive citrate cycle (Arnon-Buchanan cycle) (module M00173, partly present)
(1) Acetyl-CoA => Pyruvate. 2 Reduced ferredoxin + Acetyl-CoA + CO2 + 2 H+ <=> 2 Oxidized ferredoxin + Pyruvate + CoA (R01196, EC 1.2.7.1). Catalysed by pyruvate-ferredoxin/flavodoxin oxidoreductase: GEI7407_1923. Alternatively: Pyruvate + CoA + Oxidized flavodoxin <=> Acetyl-CoA + CO2 + Reduced flavodoxin (R10866, EC 1.2.8.1). Catalysed by pyruvate-ferredoxin/flavodoxin oxidoreductase: GEI7407_1923.
(2) Pyruvate => Phosphoenolpyruvate. ATP + Pyruvate + H2O <=> AMP + Phosphoenolpyruvate + Orthophosphate (R00199, EC 2.7.9.2). Catalysed by pyruvate, water dikinase: GEI7407_1688, GEI7407_3847.
(3) Phosphoenolpyruvate => Oxaloacetate. Orthophosphate + Oxaloacetate <=> H2O + Phosphoenolpyruvate + CO2 (R00345, EC 4.1.1.31). Catalysed by phosphoenolpyruvate carboxylase: GEI7407_3411.
(4) Oxaloacetate => (S)-Malate. (S)-Malate + NAD+ <=> Oxaloacetate + NADH + H+ (R00342, EC 1.1.1.37). Catalysed by malate dehydrogenase: GEI7407_3380.
(5) (S)-Malate <=> Fumarate. Reaction R01082.
(6) Fumarate <=> Succinate. Quinone + Succinate <=> Hydroquinone + Fumarate (R02164, EC 1.3.5.1). Catalysed by succinate dehydrogenase flavoprotein subunit: GEI7407_3373; succinate dehydrogenase iron-sulfur subunit: GEI7407_1473; succinate dehydrogenase cytochrome b subunit: GEI7407_2962.
(7) Succinate => Succinyl-CoA. ATP + Succinate + CoA <=> ADP + Orthophosphate + Succinyl-CoA (R00405, EC 6.2.1.5). Catalysed by succinyl-CoA synthetase alpha subunit: GEI7407_0430; succinyl-CoA synthetase beta subunit: GEI7407_0429.
(8) Succinyl-CoA => 2-Oxoglutarate. Reaction R01197.
(9) 2-Oxoglutarate => Isocitrate. Isocitrate + NADP+ <=> 2-Oxoglutarate + CO2 + NADPH + H+ (R00267, EC 1.1.1.42). Catalysed by isocitrate dehydrogenase: GEI7407_0819.
(10) Isocitrate => cis-Aconitate. Isocitrate <=> cis-Aconitate + H2O (R01900, EC 4.2.1.3). Catalysed by aconitate hydratase 2 / 2-methylisocitrate dehydratase: GEI7407_1498.
(11) cis-Aconitate => Citrate. Citrate <=> cis-Aconitate + H2O (R01325, EC 4.2.1.3). Catalysed by aconitate hydratase 2 / 2-methylisocitrate dehydratase: GEI7407_1498.
(12) Citrate => (3S)-Citryl-CoA. Reaction R01322.
(13) (3S)-Citryl-CoA => Oxaloacetate + Acetyl-CoA. Reaction R00354.

Further reactions
* Acetyl-CoA => Malonyl-CoA. ATP + Acetyl-CoA + HCO3- <=> ADP + Orthophosphate + Malonyl-CoA (R00742, EC 6.4.1.2). Catalysed by acetyl-CoA carboxylase, biotin carboxylase subunit: GEI7407_1478; acetyl-CoA carboxylase carboxyl transferase subunit alpha: GEI7407_1566; acetyl-CoA carboxylase carboxyl transferase subunit beta: GEI7407_1277; acetyl-CoA carboxylase biotin carboxyl carrier protein: GEI7407_2648.
* Acetyl phosphate <=> Acetate. ATP + Acetate <=> ADP + Acetyl phosphate (R00315, EC 2.7.2.1). Catalysed by acetate kinase: GEI7407_0479.
* Acetate => Acetyl-CoA. ATP + Acetate + CoA <=> AMP + Diphosphate + Acetyl-CoA (R00235, EC 6.2.1.1). Catalysed by acetyl-CoA synthetase: GEI7407_3086.
